Organism: Mycoplasmopsis citelli. Proteins placed by automatic annotation (unreviewed entries).

Sub-pathway: CoA from (R)-pantothenate
Step 3 of 5: phosphopantothenoylcysteine decarboxylase (EC 4.1.1.36); phosphopantothenate--cysteine ligase (CTP) (EC 6.3.2.5). Genes: coaBC (NCTC10181_00493, A0A449B203)
  N-[(R)-4-phosphopantothenoyl]-L-cysteine + H(+) = (R)-4'-phosphopantetheine + CO2 [RHEA:16793]
  (R)-4'-phosphopantothenate + L-cysteine + CTP = N-[(R)-4-phosphopantothenoyl]-L-cysteine + CMP + diphosphate + H(+) [RHEA:19397]
Step 4 of 5: pantetheine-phosphate adenylyltransferase (EC 2.7.7.3). Genes: coaD_2 (NCTC10181_00437, A0A449B1Y2)
  (R)-4'-phosphopantetheine + ATP + H(+) = 3'-dephospho-CoA + diphosphate [RHEA:19801]

Pathway: coenzyme A biosynthesis (cofactor biosynthesis) in Mycoplasmopsis citelli.
